# Oxidative phosphorylation - Nonlabens tegetincola
KEGG pathway nsd00190
Organism: Nonlabens tegetincola (Prokaryotes > Bacteria > Bacteroidota > Nonlabens)
The steps and any description are KEGG's general ones. This genome's genes are matched to them by orthology.
Only part of this genome's gene assignments is listed here.
Class: Metabolism > Energy metabolism

[Reactions]
- Succinate + Quinone => Fumarate + Hydroquinone. Quinone + Succinate <=> Hydroquinone + Fumarate (R02164, EC 1.3.5.1). Catalysed by succinate dehydrogenase flavoprotein subunit: sdhA (BST91_10610); succinate dehydrogenase cytochrome b subunit: BST91_10615.

[Other genes on the map]
- BST91_07725: cytochrome C oxidase subunit III [K00406]
- BST91_06300: polyphosphate kinase 1 [K00937; EC 2.7.4.1]
- BST91_11445: ATP synthase F0 subunit B [K02109]
- BST91_03395: heme A synthase [K02259; EC 1.17.99.9]
- BST91_07735: cytochrome C oxidase Cbb3 [K15862; EC 7.1.1.9]

[Modules complete in this genome]
- F-type ATPase, prokaryotes and chloroplasts (M00157)
